One subsystem of KBase model GCF_000316685.1, a genome-scale metabolic model of Synechococcus sp. PCC 6312: 46 reactions and 40 genes.
The model file names no subsystems; reactions are grouped by the subsystem or pathway that their identifiers have in BiGG, VMH, KEGG or MetaCyc, so a group may be only a fragment of its pathway.

1. Uroporphyrinogen I carboxy-lyase, EC 4.1.1.37
   4 H+ + UroporphyrinogenI ⇌ 4 CO2 + CoproporphyrinogenI  (cytosol)
   Genes: SYN6312_RS10220
   KEGG R04972

2. chlorophyllide-a:NADP+ oxidoreductase, EC 1.3.1.75
   NADPH + H+ + Divinyl chlorophyllide a ⇌ NADP + Chlorophyllide  (cytosol)
   Genes: SYN6312_RS16930
   KEGG R06272

3. ATP-dependent ferredoxin:protochlorophyllide-a 7,8-oxidoreductase, EC 1.18.-.-, 1.3.7.7
   H2O + ATP + H+ + Protochlorophyllide ⇌ ADP + Phosphate + Chlorophyllide  (cytosol)
   Genes: SYN6312_RS05855 or SYN6312_RS07630 or SYN6312_RS05845
   KEGG R06282

4. chlorophyllide-a:phytyl-diphosphate phytyltransferase, EC 2.5.1.62
   H+ + Chlorophyllide + Phytyl diphosphate ⇌ PPi + Chlorophyll a  (cytosol)
   Genes: SYN6312_RS15565
   KEGG R06284

5. Chlorophyllide-a:NADP+ 7,8-oxidoreductase, EC 1.3.1.33
   NADP + Chlorophyllide ⇌ NADPH + H+ + Protochlorophyllide  (cytosol)
   Genes: SYN6312_RS03185
   KEGG R03845

6. chlorophyllide-a:NADP+ oxidoreductase, EC 1.3.1.75
   NADPH + H+ + Divinylprotochlorophyllide ⇌ NADP + Protochlorophyllide  (cytosol)
   Genes: SYN6312_RS16930
   KEGG R06896

7. S-Adenosyl-L-methionine:precorrin-4 C20-methyltransferase, EC 2.1.1.130
   S-Adenosyl-L-methionine + Precorrin 2 ⇌ S-Adenosyl-homocysteine + H+ + Precorrin 3A  (cytosol)
   Genes: SYN6312_RS10690
   KEGG R03948

8. cobalt-precorrin-4 methyltransferase, EC 2.1.1.133
   S-Adenosyl-L-methionine + Cobalt-precorrin 4 ⇌ S-Adenosyl-homocysteine + H+ + Cobalt-precorrin 5  (cytosol)
   Genes: SYN6312_RS10455
   KEGG R05810

9. S-adenosyl-L-methionine:precorrin-4 C11 methyltransferase, EC 2.1.1.133
   S-Adenosyl-L-methionine + Precorrin 4 ⇌ S-Adenosyl-homocysteine + H+ + Precorrin 5  (cytosol)
   Genes: SYN6312_RS10455
   KEGG R05181

10. S-Adenosyl-L-methionine:precorrin-3B C17-methyltransferase, EC 2.1.1.131
   S-Adenosyl-L-methionine + Precorrin 3B ⇌ S-Adenosyl-homocysteine + 2 H+ + Precorrin 4  (cytosol)
   Genes: SYN6312_RS06120
   KEGG R05180

11. precorrin-3B C17-methyltransferase, EC 2.1.1.131
   S-Adenosyl-L-methionine + Cobalt-precorrin 3 ⇌ S-Adenosyl-homocysteine + Cobalt-precorrin 4  (cytosol)
   Genes: SYN6312_RS06120
   KEGG R05809

12. S-adenosyl-L-methionine:magnesium-protoporphyrin-IX O-methyltransferase, EC 2.1.1.11
   S-Adenosyl-L-methionine + Mg-protoporphyrin IX ⇌ S-Adenosyl-homocysteine + Mg-Protoporphyrin IX 13-monomethyl ester  (cytosol)
   Genes: SYN6312_RS14905
   KEGG R04237

13. magnesium-protoporphyrin-IX 13-monomethyl ester,NADPH:oxygen oxidoreductase (hydroxylating), EC 1.14.13.81
   NADPH + O2 + H+ + Mg-Protoporphyrin IX 13-monomethyl ester ⇌ H2O + NADP + 13(1)-Hydroxy-Mg-protoporphyrin IX 13-monomethyl ester  (cytosol)
   Genes: SYN6312_RS11855
   KEGG R06265

14. magnesium-protoporphyrin-IX 13-monomethyl ester,NADPH:oxygen oxidoreductase (hydroxylating), EC 1.14.13.81
   NADPH + O2 + H+ + 13(1)-Hydroxy-Mg-protoporphyrin IX 13-monomethyl ester ⇌ 2 H2O + NADP + 13(1)-Oxo-Mg-protoporphyrin IX 13-monomethyl ester  (cytosol)
   Genes: SYN6312_RS11855
   KEGG R06266

15. magnesium-protoporphyrin-IX 13-monomethyl ester,NADPH:oxygen oxidoreductase (hydroxylating), EC 1.14.13.81
   NADPH + O2 + 13(1)-Oxo-Mg-protoporphyrin IX 13-monomethyl ester ⇌ 2 H2O + NADP + Divinylprotochlorophyllide  (cytosol)
   Genes: SYN6312_RS11855
   KEGG R06267

16. chlorophyllide-a:NADP+ 7,8-oxidoreductase, EC 1.3.1.33
   NADP + Divinyl chlorophyllide a ⇌ NADPH + H+ + Divinylprotochlorophyllide  (cytosol)
   Genes: SYN6312_RS03185
   KEGG R06286

17. ATP:cob(I)yrinic acid-a,c-diamide Cobeta-adenosyltransferase, EC 2.5.1.17
   ATP + H+ + Cob(I)yrinate diamide ⇌ Triphosphate + Adenosyl cobyrinate diamide  (cytosol)
   Genes: SYN6312_RS06765 and SYN6312_RS03020 and SYN6312_RS08850
   KEGG R05220

18. ATP:cobinamide Cobeta-adenosyltransferase, EC 2.5.1.17
   ATP + H+ + Cobinamide ⇌ Triphosphate + Adenosyl cobinamide  (cytosol)
   Genes: SYN6312_RS06765 and SYN6312_RS03020 and SYN6312_RS08850
   KEGG R07268

19. Adenosyl cobinamide kinase, EC 2.7.1.156
   ATP + Adenosyl cobinamide ⇌ ADP + H+ + Adenosyl cobinamide phosphate  (cytosol)
   Genes: SYN6312_RS02215
   KEGG R05221

20. adenosylcobyric acid:(R)-1-aminopropan-2-yl phosphate ligase, EC 6.3.1.10
   ATP + (R)-1-Aminopropan-2-yl phosphate + Adenosylcobyric acid ⇌ ADP + Phosphate + H+ + Adenosyl cobinamide phosphate  (cytosol)
   Genes: SYN6312_RS09530
   KEGG R06529

21. Adenosyl cobinamide phosphate guanyltransferase, EC 2.7.7.62
   GTP + Adenosyl cobinamide phosphate ⇌ PPi + H+ + Adenosylcobinamide-GDP  (cytosol)
   Genes: SYN6312_RS02215
   KEGG R05222

22. Adenosylcobalamin 5'-phosphate synthase, EC 2.7.8.26
   alpha-Ribazole + Adenosylcobinamide-GDP ⇌ H+ + GMP + Calomide  (cytosol)
   Genes: SYN6312_RS06720
   KEGG R05223

23. rxn04413, EC 2.7.1.156
   GTP + Adenosyl cobinamide ⇌ GDP + H+ + Adenosyl cobinamide phosphate  (cytosol)
   Genes: SYN6312_RS02215
   KEGG R06558

24. adenosylcobyric acid:(R)-1-aminopropan-2-ol ligase (ADP-forming), EC 6.3.1.10
   ATP + 1-Aminopropan-2-ol + Adenosylcobyric acid ⇌ ADP + Phosphate + H+ + Adenosyl cobinamide  (cytosol)
   Genes: SYN6312_RS09530
   KEGG R07302

25. adenosylcobyric acid synthase (glutamine-hydrolysing), EC 6.3.5.10
   4 H2O + 4 ATP + 4 L-Glutamine + Adenosyl cobyrinate diamide ⇌ 4 ADP + 4 Phosphate + 4 L-Glutamate + 4 H+ + Adenosylcobyric acid  (cytosol)
   Genes: SYN6312_RS10955
   KEGG R05225

26. L-Glutamate:tRNA(Glu) ligase (AMP-forming), EC 6.1.1.17, 6.1.1.24
   ATP + L-Glutamate + tRNA-Glu → PPi + AMP + H+ + L-Glutamyl-tRNA-Glu  (cytosol)
   Genes: SYN6312_RS01120
   KEGG R05578

27. L-glutamate-semialdehyde: NADP+ oxidoreductase(L-glutamyl-tRNA(Glu)-forming), EC 1.2.1.70
   NADPH + H+ + L-Glutamyl-tRNA-Glu ⇌ NADP + L-Glutamate1-semialdehyde + tRNA-Glu  (cytosol)
   Genes: SYN6312_RS02405
   KEGG R04109

28. (S)-4-Amino-5-oxopentanoate 4,5-aminomutase, EC 5.4.3.8
   5-Aminolevulinate ⇌ L-Glutamate1-semialdehyde  (cytosol)
   Genes: SYN6312_RS01930
   KEGG R02272

29. 5-aminolevulinate hydro-lyase (adding 5-aminolevulinate and cyclizing; porphobilinogen-forming), EC 4.2.1.24
   2 5-Aminolevulinate → 2 H2O + H+ + Porphobilinogen  (cytosol)
   Genes: SYN6312_RS10420
   KEGG R00036

30. porphobilinogen:(4-[2-carboxyethyl]-3-[carboxymethyl]pyrrol-2-yl)methyltransferase (hydrolysing), EC 2.5.1.61, 4.3.1.8
   H2O + 4 Porphobilinogen → 4 NH3 + Hydroxymethylbilane  (cytosol)
   Genes: SYN6312_RS08705
   KEGG R00084

31. Hydroxymethylbilane hydro-lyase(cyclizing), EC 4.2.1.75
   Hydroxymethylbilane ⇌ H2O + UroporphyrinogenIII  (cytosol)
   Genes: SYN6312_RS05185
   KEGG R03165

32. Uroporphyrinogen-III carboxy-lyase, EC 4.1.1.37
   4 H+ + UroporphyrinogenIII ⇌ 4 CO2 + CoproporphyrinogenIII  (cytosol)
   Genes: SYN6312_RS10220
   KEGG R03197

33. Coproporphyrinogen:oxygen oxidoreductase(decarboxylating), EC 1.3.3.3
   O2 + 2 H+ + CoproporphyrinogenIII ⇌ 2 H2O + 2 CO2 + ProtoporphyrinogenIX  (cytosol)
   Genes: SYN6312_RS03460 or SYN6312_RS09400
   KEGG R03220

34. Protoporphyrinogen-IX:oxygen oxidoreductase, EC 1.3.3.4
   3 O2 + 2 ProtoporphyrinogenIX → 6 H2O + 2 Protoporphyrin  (cytosol)
   KEGG R03222

35. Magnesium-protoporphyrin IX chelatase, EC 6.6.1.1
   H2O + ATP + Mg + Protoporphyrin ⇌ ADP + Phosphate + 3 H+ + Mg-protoporphyrin IX  (cytosol)
   Genes: SYN6312_RS03750 or SYN6312_RS14090 or SYN6312_RS07065
   KEGG R03877

36. protoheme ferro-lyase (protoporphyrin-forming), EC 4.99.1.1
   Protoporphyrin + Fe2+ ⇌ Heme + 2 H+  (cytosol)
   Genes: SYN6312_RS01910 and SYN6312_RS08045
   KEGG R00310

37. protoheme IX farnesyltransferase, EC 2.5.1.-
   H2O + Heme + Farnesyldiphosphate ⇌ PPi + H+ + hemeO  (cytosol)
   Genes: SYN6312_RS02580
   KEGG R07411

38. L-threonine-O-3-phosphate carboxy-lyase, EC 4.1.1.81
   H+ + L-Threonine phosphate → CO2 + (R)-1-Aminopropan-2-yl phosphate  (cytosol)
   Genes: SYN6312_RS14630
   KEGG R06530

39. precorrin-8X methylmutase, EC 5.4.1.2, 5.4.99.60
   2 H+ + Cobalt-precorrin 8 ⇌ Cobyrinate  (cytosol)
   Genes: SYN6312_RS10685
   KEGG R05814

40. Fe(II):oxygen oxidoreductase, EC 1.16.3.1
   O2 + 4 H+ + 4 Fe2+ ⇌ 2 H2O + 4 fe3  (cytosol)
   Genes: SYN6312_RS02280 and SYN6312_RS10670
   KEGG R00078

41. Nicotinate-nucleotide:dimethylbenzimidazole phospho-D-ribosyltransferase, EC 2.4.2.21
   Nicotinate ribonucleotide + Dimethylbenzimidazole ⇌ H+ + Niacin + alpha-Ribazole 5'-phosphate  (cytosol)
   Genes: SYN6312_RS08670
   KEGG R04148

42. alpha-ribazole 5-phosphate phosphatase, EC 3.1.3.73
   H2O + alpha-Ribazole 5'-phosphate → Phosphate + alpha-Ribazole  (cytosol)
   Genes: SYN6312_RS12265
   KEGG R04594

43. Precorrin 8X 11,12-methylmutase, EC 5.4.1.2, 5.4.99.61
   3 H+ + Precorrin 8 ⇌ Hydrogenobyrinate  (cytosol)
   Genes: SYN6312_RS10685
   KEGG R05177

44. S-Adenosyl-L-methionine:uroporphyrin-III C-methyltransferase, EC 1.3.1.76
   NAD + Precorrin 2 → NADH + 2 H+ + Sirohydrochlorin  (cytosol)
   KEGG R03947

45. sirohydrochlorin cobalt-lyase, EC 4.99.1.3
   Co2+ + Sirohydrochlorin ⇌ 2 H+ + Cobalt-precorrin 2  (cytosol)
   Genes: SYN6312_RS10540
   KEGG R05807

46. S-Adenosyl-L-methionine:uroporphyrin-III C-methyltransferase, EC 4.99.1.4
   Sirohydrochlorin + Fe2+ → 2 H+ + Siroheme  (cytosol)
   KEGG R02864

Genes: SYN6312_RS03750, SYN6312_RS14090, SYN6312_RS07065, SYN6312_RS10220, SYN6312_RS05855, SYN6312_RS07630, SYN6312_RS05845, SYN6312_RS10455, SYN6312_RS16930, SYN6312_RS09530, SYN6312_RS10690, SYN6312_RS08705, SYN6312_RS05185, SYN6312_RS06765, SYN6312_RS03020, SYN6312_RS08850, SYN6312_RS15565, SYN6312_RS01120, SYN6312_RS10420, SYN6312_RS14630, SYN6312_RS02215, SYN6312_RS01930, SYN6312_RS10955, SYN6312_RS03185, SYN6312_RS10685, SYN6312_RS11855, SYN6312_RS02580, SYN6312_RS10540, SYN6312_RS12265, SYN6312_RS03460, SYN6312_RS09400, SYN6312_RS06720, SYN6312_RS06120, SYN6312_RS02280, SYN6312_RS10670, SYN6312_RS08670, SYN6312_RS02405, SYN6312_RS01910, SYN6312_RS08045, SYN6312_RS14905

Subsystem: Porphyrin and chlorophyll metabolism